2770504.3 (emmamglass/ProbioticsAndWomensHealth): Nitrogen metabolism
Organism: Gulosibacter hominis
4 reactions and 9 genes.
The model file names no subsystems; reactions are grouped by the subsystem or pathway that their identifiers have in BiGG, VMH, KEGG or MetaCyc, so a group may be only a fragment of its pathway.
Gene identifiers with a prefix, such as rsq:Rsph17025_0774, appear to be sequence matches in KEGG and can belong to other species.

1. reduced ferredoxin:dinitrogen oxidoreductase (ATP-hydrolysing) (rxn06874_c), EC 1.18.6.1
   N2 + 8 Reducedferredoxin + 16 H2O + 16 ATP <=> 8 Oxidizedferredoxin + H2 + 16 ADP + 16 Phosphate + 2 NH3 + 6 H+  (cytosol)
   Genes: rsq:Rsph17025_0774 or fpla:A4U99_06700 or mthr:MSTHT_0087

2. Nitrile aminohydrolase (rxn00388_c), EC 3.5.5.1, 3.5.5.2, 3.5.5.5
   R-CN + 2 H2O <=> NH3 + Carboxylic acid  (cytosol)
   Genes: swi:Swit_2469

3. ATP:carbamate phosphotransferase (rxn01016_c), EC 2.7.2.2
   Carbamate + ATP <=> ADP + Carbamoylphosphate  (cytosol)
   Genes: rry:C1O28_05330 or haxi:HAALTHF_04080n or agm:DCE93_08115 or mts:MTES_3539

4. ethylnitronate:oxygen 2-oxidoreductase (nitrite-forming) (rxn14250_c), EC 1.13.12.16
   Ethylnitronate + O2 + H+ + FMNH2 <=> Nitrite + H2O + FMN + Acetaldehyde  (cytosol)
   Genes: msed:E3O41_07320

Genes: rsq:Rsph17025_0774, fpla:A4U99_06700, mthr:MSTHT_0087, swi:Swit_2469, rry:C1O28_05330, haxi:HAALTHF_04080n, agm:DCE93_08115, mts:MTES_3539, msed:E3O41_07320